Organism: Folsomia candida. Proteins placed by automatic annotation (unreviewed entries).

Other members. Genes: Fcan01_13366 (A0A226E193)

Pathway: glycerolipid metabolism (lipid metabolism) in Folsomia candida.
